Degradation of flavonoids - Rickettsia asiatica
KEGG pathway ras00946
Organism: Rickettsia asiatica (Prokaryotes > Bacteria > Alphaproteobacteria > Rickettsia)
The steps and any description are KEGG's general ones. This genome's genes are matched to them by orthology.
Class: Metabolism > Biosynthesis of other secondary metabolites

[Reactions]
- Daidzin => Daidzein. Daidzin + H2O <=> Daidzein + beta-D-Glucose (R13051, EC 3.2.1.21). Catalysed by beta-glucosidase: RAS_12290.
- Genistin => Genistein. Genistin + H2O <=> Genistein + beta-D-Glucose (R13052, EC 3.2.1.21). Catalysed by beta-glucosidase: RAS_12290.
- Isoquercitrin => Quercetin. Isoquercitrin + H2O <=> Quercetin + beta-D-Glucose (R13065, EC 3.2.1.21). Catalysed by beta-glucosidase: RAS_12290.
- Naringenin 7-O-beta-D-glucoside => Naringenin. Naringenin 7-O-beta-D-glucoside + H2O <=> Naringenin + beta-D-Glucose (R13081, EC 3.2.1.21). Catalysed by beta-glucosidase: RAS_12290.
